Organism: Gossypium raimondii
Source: PlantRegMap
Method: promoter scan with the factor's binding motif, no further support

Genes with the motif in their promoter (621):
Gorai.009G357400, Gorai.009G229400, Gorai.008G248100, Gorai.001G011900, Gorai.N015800, Gorai.006G037000, Gorai.010G226700, Gorai.008G167600, Gorai.005G098100, Gorai.002G087200, Gorai.006G272800, Gorai.001G260200, Gorai.011G032000, Gorai.011G288600, Gorai.013G217700, Gorai.006G009600, Gorai.003G128500, Gorai.004G201000, Gorai.006G173900, Gorai.009G151000, Gorai.007G176500, Gorai.008G200600, Gorai.007G100500, Gorai.001G146200, Gorai.011G247500,
Gorai.006G244800, Gorai.004G249300, Gorai.005G038000, Gorai.006G165500, Gorai.007G008200, Gorai.004G068800, Gorai.009G357300, Gorai.001G120400, Gorai.005G042300, Gorai.013G125200, Gorai.004G071200, Gorai.013G025600, Gorai.006G183200, Gorai.004G232500, Gorai.006G121100, Gorai.009G187100, Gorai.004G109600, Gorai.008G242800, Gorai.006G021700, Gorai.013G066500, Gorai.005G142300, Gorai.001G120100, Gorai.002G167000, Gorai.001G245500, Gorai.010G130100,
Gorai.009G020000, Gorai.002G088600, Gorai.011G103300, Gorai.013G159700, Gorai.008G240300, Gorai.011G111800, Gorai.006G222500, Gorai.006G022900, Gorai.010G197200, Gorai.012G000300, Gorai.007G275900, Gorai.009G351500, Gorai.007G202900, Gorai.008G117300, Gorai.002G195000, Gorai.013G064200, Gorai.008G296600, Gorai.006G188100, Gorai.003G086000, Gorai.001G119300, Gorai.012G114100, Gorai.013G251300, Gorai.006G105900, Gorai.012G122100, Gorai.009G356900,
Gorai.013G269000, Gorai.002G092000, Gorai.009G198100, Gorai.013G111700, Gorai.013G024300, Gorai.008G013600, Gorai.N001700, Gorai.009G446700, Gorai.009G296600, Gorai.010G161500, Gorai.012G138200, Gorai.012G176400, Gorai.013G256700, Gorai.005G214800, Gorai.004G245900, Gorai.009G345000, Gorai.008G088100, Gorai.005G202800, Gorai.011G200200, Gorai.005G064000, Gorai.005G034000, Gorai.006G171100, Gorai.011G043200, Gorai.007G341000, Gorai.006G066700,
Gorai.011G144100, Gorai.008G137100, Gorai.009G322700, Gorai.013G168600, Gorai.004G093800, Gorai.008G122900, Gorai.007G228700, Gorai.007G171400, Gorai.010G150100, Gorai.009G092100, Gorai.002G226000, Gorai.006G018200, Gorai.002G162300, Gorai.008G128500, Gorai.010G088800, Gorai.013G163200, Gorai.007G118000, Gorai.006G109400, Gorai.011G036300, Gorai.005G038600, Gorai.002G118300, Gorai.012G094600, Gorai.009G404800, Gorai.005G233000, Gorai.007G028400,
Gorai.005G170500, Gorai.009G206200, Gorai.009G414600, Gorai.004G190100, Gorai.009G396800, Gorai.002G184600, Gorai.012G091300, Gorai.004G208800, Gorai.004G053500, Gorai.006G263700, Gorai.005G267400, Gorai.009G238600, Gorai.007G119400, Gorai.005G120600, Gorai.011G248600, Gorai.013G024500, Gorai.002G112000, Gorai.005G227300, Gorai.013G063800, Gorai.008G064600, Gorai.004G048300, Gorai.009G092600, Gorai.011G247700, Gorai.009G014500, Gorai.008G035100,
Gorai.005G034400, Gorai.009G435500, Gorai.002G071400, Gorai.006G212800, Gorai.004G112400, Gorai.007G013900, Gorai.001G229700, Gorai.002G087100, Gorai.001G156900, Gorai.002G121900, Gorai.010G144400, Gorai.002G045000, Gorai.006G073100, Gorai.011G013200, Gorai.010G160200, Gorai.007G089200, Gorai.009G088800, Gorai.004G062000, Gorai.007G184200, Gorai.005G251200, Gorai.012G085800, Gorai.008G134900, Gorai.006G100900, Gorai.007G233500, Gorai.009G356600,
Gorai.011G137500, Gorai.008G255700, Gorai.002G156300, Gorai.002G125700, Gorai.006G115100, Gorai.013G198000, Gorai.010G217500, Gorai.011G053200, Gorai.005G038100, Gorai.009G176200, Gorai.005G084900, Gorai.001G053200, Gorai.010G150600, Gorai.009G147000, Gorai.008G285800, Gorai.009G119700, Gorai.004G047000, Gorai.008G263100, Gorai.003G186500, Gorai.009G286800, Gorai.004G206100, Gorai.002G012800, Gorai.004G197800, Gorai.002G218400, Gorai.007G304900,
Gorai.008G091700, Gorai.005G030000, Gorai.004G261800, Gorai.002G237900, Gorai.011G190000, Gorai.009G015200, Gorai.001G062400, Gorai.011G282200, Gorai.001G137600, Gorai.004G006700, Gorai.007G021700, Gorai.007G216600, Gorai.008G058600, Gorai.N002200, Gorai.002G106800, Gorai.002G024200, Gorai.005G027400, Gorai.006G273600, Gorai.009G035000, Gorai.002G028900, Gorai.010G218400, Gorai.013G012000, Gorai.007G007800, Gorai.002G221900, Gorai.007G151400,
Gorai.002G032500, Gorai.005G118200, Gorai.009G172500, Gorai.008G199800, Gorai.005G115200, Gorai.002G144400, Gorai.004G215500, Gorai.013G259800, Gorai.011G172100, Gorai.001G067100, Gorai.006G173400, Gorai.010G005000, Gorai.009G339100, Gorai.013G145900, Gorai.009G415300, Gorai.007G193100, Gorai.006G190500, Gorai.011G215500, Gorai.008G109500, Gorai.009G452100, Gorai.004G279700, Gorai.006G110300, Gorai.009G024600, Gorai.002G211600, Gorai.012G171000,
Gorai.004G211200, Gorai.007G046900, Gorai.007G216300, Gorai.013G268800, Gorai.003G071800, Gorai.006G129000, Gorai.008G068900, Gorai.001G113800, Gorai.011G234000, Gorai.009G030000, Gorai.009G139800, Gorai.003G162400, Gorai.001G038100, Gorai.003G179100, Gorai.007G033200, Gorai.010G155000, Gorai.007G236600, Gorai.013G107000, Gorai.001G073900, Gorai.009G195800, Gorai.010G091800, Gorai.013G242800, Gorai.013G172000, Gorai.001G165700, Gorai.011G277100,
Gorai.013G145800, Gorai.008G179500, Gorai.004G246000, Gorai.013G211700, Gorai.004G077300, Gorai.001G090500, Gorai.013G266600, Gorai.010G155900, Gorai.001G260600, Gorai.009G357100, Gorai.009G357000, Gorai.007G261500, Gorai.013G107100, Gorai.013G100700, Gorai.011G224200, Gorai.002G203300, Gorai.007G030300, Gorai.010G173400, Gorai.005G220500, Gorai.003G038300, Gorai.008G216100, Gorai.009G198400, Gorai.008G079700, Gorai.008G128400, Gorai.008G023300,
Gorai.007G275800, Gorai.001G056500, Gorai.002G169900, Gorai.009G057200, Gorai.013G163400, Gorai.006G157500, Gorai.002G083100, Gorai.009G320800, Gorai.004G118200, Gorai.010G243000, Gorai.002G107900, Gorai.012G078000, Gorai.005G036500, Gorai.008G022800, Gorai.004G023600, Gorai.004G069200, Gorai.006G216800, Gorai.002G077000, Gorai.007G312000, Gorai.005G087000, Gorai.007G056800, Gorai.005G174600, Gorai.009G188900, Gorai.007G375500, Gorai.009G181800,
Gorai.010G244400, Gorai.001G152600, Gorai.012G123300, Gorai.006G210800, Gorai.002G031200, Gorai.013G008900, Gorai.009G267900, Gorai.008G118200, Gorai.003G166900, Gorai.007G165100, Gorai.009G066700, Gorai.012G093600, Gorai.002G181300, Gorai.003G003300, Gorai.003G125700, Gorai.013G012300, Gorai.007G310500, Gorai.013G169100, Gorai.003G034400, Gorai.004G046000, Gorai.007G280100, Gorai.006G084100, Gorai.010G158700, Gorai.010G003800, Gorai.007G255700,
Gorai.001G199400, Gorai.010G034100, Gorai.006G001500, Gorai.009G348600, Gorai.005G053900, Gorai.004G208100, Gorai.008G158900, Gorai.007G310700, Gorai.008G233900, Gorai.004G121900, Gorai.002G174500, Gorai.006G029300, Gorai.010G193100, Gorai.009G348500, Gorai.002G000100, Gorai.010G133800, Gorai.003G078900, Gorai.005G231000, Gorai.004G223200, Gorai.003G080600, Gorai.007G114500, Gorai.008G066900, Gorai.001G008400, Gorai.004G148500, Gorai.012G093400,
Gorai.009G050200, Gorai.007G188900, Gorai.008G026600, Gorai.004G045000, Gorai.005G063800, Gorai.002G086200, Gorai.007G353200, Gorai.002G085300, Gorai.010G134400, Gorai.009G275600, Gorai.004G216800, Gorai.004G113900, Gorai.010G180000, Gorai.010G046600, Gorai.007G355400, Gorai.009G242600, Gorai.005G081700, Gorai.004G233900, Gorai.013G261600, Gorai.006G146300, Gorai.003G041600, Gorai.006G052600, Gorai.011G257700, Gorai.003G134300, Gorai.006G131700,
Gorai.006G183400, Gorai.007G306500, Gorai.009G266800, Gorai.001G140800, Gorai.007G060700, Gorai.006G228100, Gorai.005G242300, Gorai.012G079500, Gorai.007G148500, Gorai.009G452900, Gorai.012G105500, Gorai.003G137600, Gorai.003G182000, Gorai.002G080700, Gorai.013G100800, Gorai.009G161400, Gorai.011G152600, Gorai.002G201900, Gorai.010G253200, Gorai.004G131100, Gorai.010G022700, Gorai.004G053800, Gorai.001G146300, Gorai.002G141500, Gorai.011G021800,
Gorai.001G025100, Gorai.009G057000, Gorai.012G009400, Gorai.011G041000, Gorai.009G357500, Gorai.007G121300, Gorai.005G143800, Gorai.012G085700, Gorai.010G242400, Gorai.011G156600, Gorai.008G073200, Gorai.008G207200, Gorai.003G073500, Gorai.001G190100, Gorai.009G211100, Gorai.001G224900, Gorai.N011100, Gorai.013G167900, Gorai.001G030100, Gorai.008G152300, Gorai.007G242800, Gorai.001G211300, Gorai.008G203300, Gorai.008G216800, Gorai.001G108400,
Gorai.004G216500, Gorai.009G432300, Gorai.009G140300, Gorai.008G261700, Gorai.005G132400, Gorai.012G128600, Gorai.007G315600, Gorai.001G119100, Gorai.004G268500, Gorai.007G038600, Gorai.013G193800, Gorai.012G021100, Gorai.005G206600, Gorai.011G292300, Gorai.005G243300, Gorai.009G327600, Gorai.007G132800, Gorai.007G287900, Gorai.004G046800, Gorai.013G064000, Gorai.009G055900, Gorai.005G020700, Gorai.009G258800, Gorai.013G224800, Gorai.011G013300,
Gorai.013G171400, Gorai.013G201900, Gorai.010G127700, Gorai.009G411800, Gorai.012G058100, Gorai.004G280000, Gorai.007G310800, Gorai.009G192300, Gorai.005G191700, Gorai.009G356700, Gorai.004G034400, Gorai.004G049400, Gorai.001G156400, Gorai.005G064100, Gorai.007G310600, Gorai.006G085800, Gorai.009G229200, Gorai.005G181200, Gorai.009G111700, Gorai.009G357600, Gorai.008G260700, Gorai.008G104500, Gorai.007G336600, Gorai.011G031900, Gorai.006G247600,
Gorai.001G244400, Gorai.001G226400, Gorai.009G005200, Gorai.006G205200, Gorai.006G049600, Gorai.009G219400, Gorai.002G018400, Gorai.009G440400, Gorai.008G056000, Gorai.004G118600, Gorai.011G118000, Gorai.013G054300, Gorai.002G175400, Gorai.006G054300, Gorai.001G103300, Gorai.002G008400, Gorai.009G356500, Gorai.008G072600, Gorai.012G036400, Gorai.007G093800, Gorai.005G238200, Gorai.013G079900, Gorai.007G331800, Gorai.008G290300, Gorai.004G177400,
Gorai.013G258600, Gorai.011G202200, Gorai.009G342900, Gorai.001G254700, Gorai.008G052100, Gorai.007G103200, Gorai.007G030700, Gorai.004G156900, Gorai.002G265000, Gorai.011G052200, Gorai.007G272100, Gorai.008G202400, Gorai.007G011700, Gorai.001G235800, Gorai.009G094800, Gorai.009G189700, Gorai.003G001800, Gorai.007G219600, Gorai.001G005000, Gorai.010G083000, Gorai.012G091100, Gorai.011G112200, Gorai.002G168700, Gorai.011G015100, Gorai.011G248200,
Gorai.002G077800, Gorai.001G188100, Gorai.007G050400, Gorai.009G317500, Gorai.003G045200, Gorai.011G296100, Gorai.007G233600, Gorai.012G038700, Gorai.001G160600, Gorai.006G070500, Gorai.002G213600, Gorai.008G161700, Gorai.009G435800, Gorai.008G179900, Gorai.008G072500, Gorai.013G202100, Gorai.011G083900, Gorai.004G234600, Gorai.012G055800, Gorai.011G243100, Gorai.010G150000, Gorai.002G128500, Gorai.009G112600, Gorai.011G055300, Gorai.004G064100,
Gorai.004G049800, Gorai.001G116700, Gorai.002G113800, Gorai.010G157500, Gorai.005G263900, Gorai.002G159600, Gorai.012G060400, Gorai.008G063700, Gorai.008G213600, Gorai.004G147400, Gorai.013G039900, Gorai.003G012300, Gorai.010G034800, Gorai.002G123700, Gorai.004G177600, Gorai.004G029200, Gorai.002G092200, Gorai.011G032300, Gorai.002G124400, Gorai.009G185000, Gorai.005G141800, Gorai.005G253900, Gorai.006G253100, Gorai.N009800, Gorai.011G248700,
Gorai.004G178800, Gorai.011G247800, Gorai.008G014100, Gorai.013G085200, Gorai.013G140600, Gorai.001G021800, Gorai.004G245400, Gorai.001G137900, Gorai.002G148800, Gorai.009G041700, Gorai.004G247900, Gorai.011G072700, Gorai.003G046800, Gorai.011G221800, Gorai.001G273100, Gorai.001G045600, Gorai.010G054800, Gorai.008G145400, Gorai.009G416800, Gorai.009G076400, Gorai.008G243900

Regulon: Gorai.007G196400 targets
